Organism: Hymenobacter lapidarius. Proteins placed by automatic annotation (unreviewed entries).

Other members. Genes: BEN47_13705 (A0A1G1T577)

Pathway: L-phenylalanine degradation (amino-acid degradation) in Hymenobacter lapidarius.
